Signalling family: VWF signalling
Organism: Danio rerio
Source: CellChatDB

Ligand -> receptor pairs (+ joins subunits):
vwf -> GP complex (ecm-receptor; KEGG: mmu04512)
vwf -> itgav+itgb3b (ecm-receptor; KEGG: mmu04512)
vwf -> itgav+itgb3a (ecm-receptor; KEGG: mmu04512)
vwf -> itga2b+itgb3b (ecm-receptor; KEGG: mmu04512)
vwf -> itga2b+itgb3a (ecm-receptor; KEGG: mmu04512)

Ligand-side genes: vwf
Receptor genes: GP complex; itga2b; itgav; itgb3a; itgb3b